16bestgem Heterosigma akashiwo: phosphatidylcholine acyl editing
Organism: Heterosigma akashiwo
3 reactions and 33 genes.

- a long-chain fatty acid + CoA + ATP → a long-chain fatty acyl-CoA + diphosphate + AMP in the cytosol. Palmitate:CoA ligase (AMP-forming), encoded by (H_akashiwo_Contig2208_5_1 and H_akashiwo_Contig32_87_1) or (H_akashiwo_Contig1671_5_1) or (H_akashiwo_Contig113_11_3) or (H_akashiwo_Contig802_6_7) or (H_akashiwo_Contig472_10_1) or (H_akashiwo_Contig734_2_1 and H_akashiwo_Contig113_11_3 and H_akashiwo_Contig866_4_1) or (H_akashiwo_Contig2486_1_1 and H_akashiwo_Contig1313_7_1 and H_akashiwo_Contig1832_1_1 and H_akashiwo_Contig2486_4_1 and H_akashiwo_Contig1313_1_1) or (H_akashiwo_Contig743_8_1) or (H_akashiwo_Contig254_29_1) or (H_akashiwo_Contig697_4_1) or (H_akashiwo_Contig3_243_1).
- an acyl-CoA + a 2-lysophosphatidylcholine ⇌ a phosphatidylcholine + CoA in the cytosol. 1-acyl-sn-glycero-3-phosphocholine acyltransferase, encoded by (H_akashiwo_Contig294_5_1 and H_akashiwo_Contig283_12_1) or (H_akashiwo_Contig1789_6_1) or (H_akashiwo_Contig1259_5_1 and H_akashiwo_Contig2260_3_1) or (H_akashiwo_Contig3557_1_1) or (H_akashiwo_Contig193_19_1 and H_akashiwo_Contig242_1_1).
- a phosphatidylcholine + H2O → a 2-lysophosphatidylcholine + a fatty acid + H+ in the cytosol. Lecithinase A, encoded by (H_akashiwo_Contig1_242_1) or (H_akashiwo_Contig564_11_1) or (H_akashiwo_Contig652_1_1) or (H_akashiwo_Contig210_11_1 and H_akashiwo_Contig210_10_1) or (H_akashiwo_Contig17_33_1 and H_akashiwo_Contig17_35_1) or (H_akashiwo_Contig652_2_1) or (H_akashiwo_Contig17_33_1) or (H_akashiwo_Contig17_35_1).